Organism: Tarenaya hassleriana
Source: PlantRegMap
Method: promoter scan with the factor's binding motif, no further support

Genes with the motif in their promoter (186):
LOC104798647, LOC104798729, LOC104798795, LOC104798990, LOC104799250, LOC104799734, LOC104800010, LOC104800375, LOC104800413, LOC104800462, LOC104800538, LOC104800616, LOC104800662, LOC104800835, LOC104800952, LOC104800976, LOC104801016, LOC104801069, LOC104801072, LOC104801235, LOC104801275, LOC104801336, LOC104801523, LOC104801561, LOC104801610,
LOC104801679, LOC104801799, LOC104801916, LOC104802087, LOC104802291, LOC104802609, LOC104803103, LOC104803115, LOC104803279, LOC104803685, LOC104804597, LOC104804712, LOC104804889, LOC104804977, LOC104805062, LOC104805082, LOC104805083, LOC104805464, LOC104805489, LOC104805599, LOC104805834, LOC104806207, LOC104806312, LOC104806495, LOC104806501,
LOC104806888, LOC104806913, LOC104806914, LOC104807040, LOC104807604, LOC104807605, LOC104807735, LOC104807953, LOC104808068, LOC104808111, LOC104808786, LOC104808845, LOC104808921, LOC104809016, LOC104809324, LOC104809567, LOC104809834, LOC104810342, LOC104810364, LOC104810365, LOC104810477, LOC104810501, LOC104810968, LOC104810975, LOC104811569,
LOC104811571, LOC104811751, LOC104811752, LOC104811872, LOC104812365, LOC104812487, LOC104812585, LOC104812657, LOC104812662, LOC104812942, LOC104812945, LOC104813092, LOC104813167, LOC104813219, LOC104813288, LOC104813689, LOC104813691, LOC104813706, LOC104813818, LOC104813841, LOC104813988, LOC104814357, LOC104814826, LOC104814923, LOC104814956,
LOC104815313, LOC104815361, LOC104815604, LOC104815753, LOC104816068, LOC104816101, LOC104816113, LOC104816207, LOC104816343, LOC104816346, LOC104816374, LOC104816567, LOC104816665, LOC104816837, LOC104816839, LOC104816842, LOC104816854, LOC104817001, LOC104817149, LOC104817264, LOC104817607, LOC104817814, LOC104817859, LOC104817931, LOC104817969,
LOC104817974, LOC104817975, LOC104818023, LOC104818082, LOC104818251, LOC104818301, LOC104818401, LOC104818481, LOC104818890, LOC104819170, LOC104819185, LOC104819194, LOC104819510, LOC104819531, LOC104819700, LOC104819848, LOC104819900, LOC104820081, LOC104820437, LOC104820508, LOC104820544, LOC104820560, LOC104820631, LOC104821398, LOC104821853,
LOC104822073, LOC104822124, LOC104822363, LOC104822704, LOC104822949, LOC104822964, LOC104822992, LOC104823265, LOC104823266, LOC104823375, LOC104823421, LOC104823423, LOC104824067, LOC104824294, LOC104824627, LOC104825058, LOC104825227, LOC104825240, LOC104825538, LOC104825697, LOC104825949, LOC104826116, LOC104826344, LOC104826492, LOC104826706,
LOC104826815, LOC104827130, LOC104827183, LOC104827314, LOC104827329, LOC104827412, LOC104827444, LOC104827586, LOC104827717, TRNAG-GCC, TRNAL-UAA

Regulon: LOC104821150 targets
Product: WUSCHEL-related homeobox 11
